Carbohydrate-active enzymes of one genome, by CAZy family (locus or protein name [GenBank protein]).
Glycoside Hydrolases (GH) in 70 proteins; GlycosylTransferases (GT) in 42 proteins; Polysaccharide Lyases (PL) in 1 proteins; Carbohydrate Esterases (CE) in 5 proteins; Carbohydrate-Binding Modules (CBM) in 13 proteins

GH1
  FOA47_11665 [QDP05227.1]
  FOA47_12075 [QDP05302.1]
  FOA47_12945 [QDP05469.1]
  FOA47_13035 [QDP05486.1]
  FOA47_19045 [QDP06560.1]
  FOA47_15445 (AscB) [QDP05927.1]
  FOA47_14190 [QDP05693.1]
  FOA47_25435 [QDP07733.1]
GH2
  FOA47_20955 [QDP06916.1]
GH3
  FOA47_23855 (NagZ) [QDP07449.1]
  FOA47_15490 (BglX) [QDP05933.1]
GH4
  FOA47_07530 [QDP04458.1]
  FOA47_05430 [QDP04080.1]
  FOA47_07910 [QDP04525.1]
  FOA47_22990 [QDP07287.1]
  FOA47_20535 [QDP06838.1]
  FOA47_22225 [QDP07149.1]
GH5+CBM35
  FOA47_12940 [QDP05468.1]
GH8
  FOA47_08570 [QDP04646.1]
  FOA47_08610 (BcsZ) [QDP04653.1]
GH13
  FOA47_08325 [QDP04602.1]
  FOA47_04685 (TreC) [QDP03945.1]
  FOA47_16505 (AmyA) [QDP06108.1]
  FOA47_19720 [QDP06689.1]
GH18
  FOA47_23160 [QDP07319.1]
GH19
  FOA47_22500 [QDP07196.1]
GH23
  FOA47_05740 [QDP04140.1]
  FOA47_03580 (SltY) [QDP03753.1]
  FOA47_17190 (EmtA) [QDP06232.1]
  FOA47_11330 (MltC) [QDP07973.1]
  FOA47_13895 (MltF) [QDP05635.1]
  FOA47_24435 [QDP07551.1]
GH23+CBM50+CBM50
  FOA47_02425 (MltD) [QDP03539.1]
GH24
  FOA47_24390 [QDP07544.1]
  FOA47_23400 [QDP07364.1]
GH31
  FOA47_07900 (YicI) [QDP04523.1]
  FOA47_25410 [QDP07728.1]
GH32
  FOA47_00885 [QDP03253.1]
  FOA47_12015 [QDP07981.1]
GH33
  FOA47_20840 [QDP06895.1]
GH36
  FOA47_06950 [QDP04350.1]
GH37
  FOA47_08675 (TreF) [QDP04665.1]
  FOA47_17200 [QDP06234.1]
GH42
  FOA47_04885 [QDP03983.1]
  FOA47_01320 [QDP03335.1]
GH43
  FOA47_02995 [QDP03641.1]
GH43+CBM91
  FOA47_11205 [QDP05144.1]
  FOA47_04250 [QDP03869.1]
GH53
  FOA47_01325 [QDP03336.1]
GH77
  FOA47_09100 (MalQ) [QDP04747.1]
GH78
  FOA47_19445 [QDP06638.1]
GH91
  FOA47_06930 [QDP04346.1]
GH102
  FOA47_12435 (MltA) [QDP05371.1]
GH103
  FOA47_13120 (MltB) [QDP05503.1]
GH104
  FOA47_10825 [QDP05072.1]
GH105
  FOA47_16670 [QDP06136.1]
GH154
  FOA47_15835 [QDP05995.1]
GH186
  FOA47_24065 (MdoG) [QDP08099.1]
  FOA47_19135 [QDP06578.1]
GHnc
  FOA47_08330 [QDP04603.1]
  FOA47_20190 [QDP06774.1]
  FOA47_16290 [QDP06074.1]
  FOA47_22070 (fragment) [QDP07123.1]
  FOA47_22065 (fragment) [QDP07122.1]
  FOA47_23900 (YceG) [QDP07458.1]
GT2
  FOA47_05380 (PgaC) [QDP04070.1]
  FOA47_08790 (ArnC) [QDP04687.1]
  FOA47_08120 [QDP04565.1]
  FOA47_08550 (BcsA) [QDP04642.1]
  FOA47_08195 [QDP04579.1]
  FOA47_04435 [QDP03899.1]
  FOA47_08130 [QDP04567.1]
  FOA47_24060 (MdoH) [QDP07487.1]
  FOA47_15810 [QDP05991.1]
  FOA47_15815 [QDP05992.1]
  FOA47_08600 (BcsA) [QDP07953.1]
  FOA47_15825 [QDP05994.1]
GT4
  FOA47_08140 [QDP04569.1]
  FOA47_08135 [QDP04568.1]
  FOA47_15905 [QDP06008.1]
  FOA47_15910 [QDP06009.1]
GT4+GT4
  FOA47_15900 [QDP06007.1]
GT5
  FOA47_09050 (GlgA) [QDP04737.1]
GT9
  FOA47_08175 (RfaF) [QDP04575.1]
  FOA47_08170 (RfaC) [QDP04574.1]
  FOA47_08155 (fragment) [QDP04572.1]
  FOA47_08145 (RfaQ) [QDP04570.1]
  FOA47_23260 [QDP07339.1]
GT19
  FOA47_02580 (LpxB) [QDP03562.1]
GT20
  FOA47_16655 (OtsA) [QDP06133.1]
GT26
  FOA47_06460 (RffM) [QDP04263.1]
GT28
  FOA47_03095 (MurG) [QDP03661.1]
GT30
  FOA47_08125 [QDP04566.1]
GT35
  FOA47_09055 [QDP04738.1]
  FOA47_09095 (MalP) [QDP04746.1]
GT51
  FOA47_02740 (MrcB) [QDP03593.1]
  FOA47_09195 (MrcA) [QDP04765.1]
  FOA47_09975 (MtgA) [QDP04915.1]
  FOA47_14060 (PbpC) [QDP05667.1]
GT56
  FOA47_06470 [QDP04265.1]
GT73
  FOA47_08165 [QDP04573.1]
GT83
  FOA47_08805 (ArnT) [QDP04690.1]
GT119
  FOA47_03100 (FtsW) [QDP03662.1]
  FOA47_00060 (MrdB) [QDP03092.1]
GT120
  FOA47_06465 (WzyE) [QDP04264.1]
GT121
  FOA47_08160 [QDP07947.1]
GT124
  FOA47_15805 [QDP05990.1]
PL22
  FOA47_11990 [QDP05286.1]
CE4
  FOA47_19990 (PuuE) [QDP06738.1]
CE4+GH153
  FOA47_05375 (PgaB) [QDP04069.1]
CE8
  FOA47_25740 [QDP07794.1]
CE9
  FOA47_26190 (NagA) [QDP07866.1]
CE11
  FOA47_03065 (LpxC) [QDP03655.1]
CBM34+GH13
  FOA47_01805 (MalZ) [QDP03427.1]
CBM41+CBM48+GH13
  FOA47_02755 (PulA) [QDP03596.1]
CBM48+GH13
  FOA47_09035 (GlgB) [QDP04734.1]
  FOA47_09040 (GlgX) [QDP04735.1]
CBM50
  FOA47_11735 [QDP05240.1]
  FOA47_20335 (LysM) [QDP06801.1]
  FOA47_12755 (NlpD) [QDP05432.1]
  FOA47_16820 (MepM) [QDP06164.1]

Name of this entry: Klebsiella pneumoniae NKU_Kleb8A7.